Organism: Deinococcus budaensis. Proteins placed by automatic annotation (unreviewed entries).

Member: 3-hydroxyacyl-CoA dehydrogenase (EC 1.1.1.35). Genes: HNQ09_000141 (A0A7W8GC59)
  a (3S)-3-hydroxyacyl-CoA + NAD(+) = a 3-oxoacyl-CoA + NADH + H(+) [RHEA:22432]

Pathway: fatty acid beta-oxidation (lipid metabolism) in Deinococcus budaensis.
